Choline biosynthesis I

Organism: Coffea canephora
Source: Plant Reactome R-CCN-1119556; GO: choline biosynthetic process (GO:0042425)

Inferred computationally, by protein orthology, from the curated rice pathway; names of forms and residue numbers follow that pathway's proteins.

Part of: Fatty acid and lipid metabolism

Steps in order:

Step 1: L-serine->ethanolamine+CO2
Equation: L-Ser => ETA + CO2
Compartment: cytosol
Enzyme or catalyst: GSCOC_T00033595001, carboxy-lyase activity (EC 4.1.1)
Where:
  L-Ser = L-serine zwitterion
  ETA = ethanolaminium(1+)
Next: step 2

Step 2: ethanolamine+ATP->phosphoryl-ethanolamine+ADP
Equation: ETA + ATP => PETA + ADP
Compartment: cytosol
Enzyme or catalyst: Ethanolamine kinase, ethanolamine kinase activity (EC 2.7.1.82)
Where:
  PETA = O-phosphoethanolamine
  Ethanolamine kinase = any of Homologues of Ethanolamine kinase, GSCOC_T00031097001
  Homologues of Ethanolamine kinase = any of GSCOC_T00036282001, GSCOC_T00033712001
Next: step 3

Step 3: phosphoryl-ethanolamine+SAM->N-methylethanolamine phosphate+SAH
Equation: PETA + AdoMet => N-methylethanolamine phosphate + AdoHcy
Compartment: cytosol
Where:
  AdoMet = S-adenosyl-L-methionine zwitterion
  AdoHcy = S-adenosyl-L-homocysteine zwitterion
Next: step 4

Step 4: N-methylethanolamine phosphate+SAM->N-dimethylethanolamine phosphate+SAH
Equation: N-methylethanolamine phosphate + AdoMet => N,N-dimethylethanolamine phosphate + AdoHcy
Compartment: cytosol
Enzyme or catalyst: GSCOC_T00022416001, phosphoethanolamine N-methyltransferase activity (EC 2.1.1.103)
Next: step 5

Step 5: N-dimethylethanolamine phosphate+SAM->phosphoryl-choline+SAH
Equation: N,N-dimethylethanolamine phosphate + AdoMet => ChoP + AdoHcy
Compartment: cytosol
Where:
  ChoP = phosphocholine

Genes (5): GSCOC_T00022416001, GSCOC_T00031097001, GSCOC_T00033595001, GSCOC_T00033712001, GSCOC_T00036282001